One subsystem of KBase model GCF_000473305.1, a genome-scale metabolic model of Bacteroidales bacterium CF: 13 reactions and 6 genes.
The model file names no subsystems; reactions are grouped by the subsystem or pathway that their identifiers have in BiGG, VMH, KEGG or MetaCyc, so a group may be only a fragment of its pathway.

reaction | equation | compartment | EC | gene rule | PMID
5,6,7,8-tetrahydrobiopterin:NAD+ oxidoreductase | NADH + H+ + Dihydrobiopterin <-> NAD + Tetrahydrobiopterin | cytosol | 1.5.1.34, 1.6.99.7 | BRDCF_RS11460 | -
5,6,7,8-tetrahydrobiopterin:NADP+ oxidoreductase | NADPH + H+ + Dihydrobiopterin <-> NADP + Tetrahydrobiopterin | cytosol | 1.5.1.34 | BRDCF_RS11460 | -
GTP 8,9-hydrolase | H2O + GTP -> Formamidopyrimidine nucleoside triphosphate | cytosol | 3.5.4.16 | BRDCF_RS02605 | -
formamidopyrimidine nucleoside triphosphate amidohydrolase | H2O + Formamidopyrimidine nucleoside triphosphate <-> Formate + H+ + 2,5-Diaminopyrimidine nucleoside triphosphate | cytosol | 3.5.4.16 | BRDCF_RS02605 | -
2,5-Diaminopyrimidine nucleoside triphosphate mutase | 2,5-Diaminopyrimidine nucleoside triphosphate <-> 2,5-Diamino-6-(5'-triphosphoryl-3',4'-trihydroxy-2'-oxopentyl)- amino-4-oxopyrimidine | cytosol | 3.5.4.16 | BRDCF_RS02605 | -
2-Amino-4-hydroxy-6-(erythro-1,2,3-trihydroxypropyl) dihydropteridine triphosphate hydrolase | 2,5-Diamino-6-(5'-triphosphoryl-3',4'-trihydroxy-2'-oxopentyl)- amino-4-oxopyrimidine -> H2O + 7,8-Dihydroneopterin 3'-triphosphate | cytosol | 3.5.4.16 | BRDCF_RS02605 | -
2-Amino-4-hydroxy-6-(erythro-1,2,3-trihydroxypropyl) dihydropteridine triphosphate phosphohydrolase (alkaline optimum) | 3 H2O + 7,8-Dihydroneopterin 3'-triphosphate -> 3 Phosphate + 3 H+ + Dihydroneopterin | cytosol | 3.1.3.1 | BRDCF_RS02430 | -
2-amino-4-hydroxy-6-(D-erythro-1,2,3-trihydroxypropyl)-7,8-dihydropteridine glycolaldehyde-lyase | Dihydroneopterin -> Glycolaldehyde + 6-hydroxymethyl dihydropterin | cytosol | 4.1.2.25 | - | -
ATP:2-amino-4-hydroxy-6-hydroxymethyl-7,8-dihydropteridine 6'-pyrophosphotransferase | ATP + 6-hydroxymethyl dihydropterin <-> AMP + H+ + 2-Amino-4-hydroxy-6-hydroxymethyl-7-8-dihydropteridinediphosphate | cytosol | 2.7.6.3 | BRDCF_RS11465 | -
2-amino-4-hydroxy-6-hydroxymethyl-7,8-dihydropteridine-diphosphate:4-aminobenzoate 2-amino-4-hydroxydihydropteridine-6-methenyltransferase | ABEE + 2-Amino-4-hydroxy-6-hydroxymethyl-7-8-dihydropteridinediphosphate -> PPi + H+ + Dihydropteroate | cytosol | 2.5.1.15 | BRDCF_RS03580 | -
2-amino-4-hydroxy-6-hydroxymethyl-7,8-dihydropteridine:4-aminobenzoate 2-amino-4-hydroxydihydropteridine-6-methenyltransferase | ABEE + 6-hydroxymethyl dihydropterin <-> H2O + Dihydropteroate | cytosol | 2.5.1.15 | BRDCF_RS03580 | -
7,8-dihydropteroate:L-glutamate ligase (ADP-forming) | ATP + L-Glutamate + Dihydropteroate -> ADP + Phosphate + H+ + Dihydrofolate | cytosol | 6.3.2.12, 6.3.2.17 | BRDCF_RS04305 | -
Tetrahydrofolate:L-glutamate gamma-ligase (ADP-forming) | ATP + L-Glutamate + Tetrahydrofolate -> ADP + Phosphate + H+ + THF-L-glutamate | cytosol | 6.3.2.17 | BRDCF_RS04305 | -

Subsystem: Folate biosynthesis